A KEGG organism pathway
Organism: Victivallales bacterium CCUG 44730 (Prokaryotes > Bacteria > Lentisphaerota > unclassified Victivallales)
Genes are placed on KEGG's reference pathway by orthology. The organism may not use every step.

## Reaction sequence 1
Step 1: Chorismate => Anthranilate. Chorismate + Ammonia <=> Anthranilate + Pyruvate + H2O (R00985, EC 4.1.3.27). Catalysed by anthranilate synthase component I: trpE (C5Q97_20950); anthranilate synthase component II: C5Q97_20955. Alternatively: Chorismate + L-Glutamine <=> Anthranilate + Pyruvate + L-Glutamate (R00986, EC 4.1.3.27). Catalysed by anthranilate synthase component I: trpE; anthranilate synthase component II: C5Q97_20955.
Step 2: Anthranilate <=> N-(5-Phospho-D-ribosyl)anthranilate. N-(5-Phospho-D-ribosyl)anthranilate + Diphosphate <=> Anthranilate + 5-Phospho-alpha-D-ribose 1-diphosphate (R01073, EC 2.4.2.18). Catalysed by anthranilate phosphoribosyltransferase: trpD (C5Q97_20960).
Step 3: N-(5-Phospho-D-ribosyl)anthranilate <=> 1-(2-Carboxyphenylamino)-1-deoxy-D-ribulose 5-phosphate (R03509, EC 5.3.1.24). Catalysed by phosphoribosylanthranilate isomerase: C5Q97_20970.
Step 4: 1-(2-Carboxyphenylamino)-1-deoxy-D-ribulose 5-phosphate <=> Indoleglycerol phosphate. 1-(2-Carboxyphenylamino)-1-deoxy-D-ribulose 5-phosphate <=> Indoleglycerol phosphate + CO2 + H2O (R03508, EC 4.1.1.48). Catalysed by indole-3-glycerol phosphate synthase: C5Q97_20965.
Step 5: Indoleglycerol phosphate <=> L-Tryptophan. L-Serine + Indoleglycerol phosphate <=> L-Tryptophan + D-Glyceraldehyde 3-phosphate + H2O (R02722, EC 4.2.1.20). Catalysed by tryptophan synthase alpha chain: C5Q97_20980; tryptophan synthase beta chain: trpB (C5Q97_20975); tryptophan synthase beta chain: trpB (C5Q97_17835).

## Reaction sequence 2 (genes listed for only part of it)
Step 1: Phosphoenolpyruvate + D-Erythrose 4-phosphate => 2-Dehydro-3-deoxy-D-arabino-heptonate 7-phosphate. Phosphoenolpyruvate + D-Erythrose 4-phosphate + H2O <=> 2-Dehydro-3-deoxy-D-arabino-heptonate 7-phosphate + Orthophosphate (R01826, EC 2.5.1.54). Catalysed by 3-deoxy-7-phosphoheptulonate synthase: C5Q97_13405.
Step 2: 2-Dehydro-3-deoxy-D-arabino-heptonate 7-phosphate => 3-Dehydroquinate. 2-Dehydro-3-deoxy-D-arabino-heptonate 7-phosphate <=> 3-Dehydroquinate + Orthophosphate (R03083, EC 4.2.3.4). Catalysed by 3-dehydroquinate synthase: aroB (C5Q97_05840).
Step 3: 3-Dehydroquinate <=> 3-Dehydroshikimate. 3-Dehydroquinate <=> 3-Dehydroshikimate + H2O (R03084, EC 4.2.1.10). Catalysed by 3-dehydroquinate dehydratase I: C5Q97_03825; 3-dehydroquinate dehydratase II: aroQ (C5Q97_11915).
Step 4: 3-Dehydroshikimate <=> Shikimate. Reaction R02413. No gene is listed for this step.
Step 5: Shikimate => Shikimate 3-phosphate. ATP + Shikimate <=> ADP + Shikimate 3-phosphate (R02412, EC 2.7.1.71). Catalysed by shikimate kinase: C5Q97_13770.
Step 6: Shikimate 3-phosphate <=> 5-O-(1-Carboxyvinyl)-3-phosphoshikimate. Phosphoenolpyruvate + Shikimate 3-phosphate <=> Orthophosphate + 5-O-(1-Carboxyvinyl)-3-phosphoshikimate (R03460, EC 2.5.1.19). Catalysed by 3-phosphoshikimate 1-carboxyvinyltransferase: aroA (C5Q97_11390).
Step 7: 5-O-(1-Carboxyvinyl)-3-phosphoshikimate => Chorismate. 5-O-(1-Carboxyvinyl)-3-phosphoshikimate <=> Chorismate + Orthophosphate (R01714, EC 4.2.3.5). Catalysed by chorismate synthase: C5Q97_13765.

## Reaction sequence 3
Step 1: Chorismate <=> Prephenate (R01715, EC 5.4.99.5). Catalysed by chorismate mutase / prephenate dehydratase: C5Q97_07315.
Step 2: Prephenate <=> 3-(4-Hydroxyphenyl)pyruvate. Prephenate + NAD+ <=> 3-(4-Hydroxyphenyl)pyruvate + CO2 + NADH + H+ (R01728, EC 1.3.1.12). Catalysed by prephenate dehydrogenase: C5Q97_17405.
Step 3: 3-(4-Hydroxyphenyl)pyruvate <=> L-Tyrosine. L-Tyrosine + 2-Oxoglutarate <=> 3-(4-Hydroxyphenyl)pyruvate + L-Glutamate (R00734, EC 2.6.1.1, 2.6.1.9). Catalysed by aspartate aminotransferase: C5Q97_06725; histidinol-phosphate aminotransferase: C5Q97_14045; aspartate aminotransferase: C5Q97_07415.

## Further reactions
- Prephenate => Phenylpyruvate. Prephenate <=> Phenylpyruvate + H2O + CO2 (R01373, EC 4.2.1.51). Catalysed by chorismate mutase / prephenate dehydratase: C5Q97_07315.
- Phenylpyruvate <=> L-Phenylalanine. L-Phenylalanine + 2-Oxoglutarate <=> Phenylpyruvate + L-Glutamate (R00694, EC 2.6.1.1, 2.6.1.9). Catalysed by aspartate aminotransferase: C5Q97_06725; histidinol-phosphate aminotransferase: C5Q97_14045; aspartate aminotransferase: C5Q97_07415.
- L-Arogenate => L-Phenylalanine. L-Arogenate <=> L-Phenylalanine + H2O + CO2 (R00691, EC 4.2.1.51). Catalysed by chorismate mutase / prephenate dehydratase: C5Q97_07315.
- Indoleglycerol phosphate <=> Indole. Indoleglycerol phosphate <=> Indole + D-Glyceraldehyde 3-phosphate (R02340, EC 4.2.1.20). Catalysed by tryptophan synthase alpha chain: C5Q97_20980; tryptophan synthase beta chain: trpB; tryptophan synthase beta chain: trpB.
- Indole => L-Tryptophan. L-Serine + Indole <=> L-Tryptophan + H2O (R00674, EC 4.2.1.20). Catalysed by tryptophan synthase alpha chain: C5Q97_20980; tryptophan synthase beta chain: trpB; tryptophan synthase beta chain: trpB.

Name of this pathway: Phenylalanine, tyrosine and tryptophan biosynthesis - Victivallales bacterium CCUG 44730
KEGG pathway vbc00400
Class: Metabolism > Amino acid metabolism

## Modules complete in this genome
- Tryptophan biosynthesis, chorismate => tryptophan (M00023)
